A KEGG organism pathway
Organism: Brevibacterium aurantiacum (Prokaryotes > Bacteria > Actinomycetota > Brevibacterium)
Projected from a reference pathway through KEGG orthologs, so not all of it need apply to this organism.

[Reaction sequence 1]
1. L-Aspartate => 4-Phospho-L-aspartate. ATP + L-Aspartate <=> ADP + 4-Phospho-L-aspartate (R00480, EC 2.7.2.4). Catalysed by aspartate kinase: BLSMQ_0918.
2. 4-Phospho-L-aspartate => L-Aspartate 4-semialdehyde. L-Aspartate 4-semialdehyde + Orthophosphate + NADP+ <=> 4-Phospho-L-aspartate + NADPH + H+ (R02291, EC 1.2.1.11). Catalysed by aspartate-semialdehyde dehydrogenase: BLSMQ_0919.
3. L-Aspartate 4-semialdehyde <=> L-Homoserine. L-Homoserine + NAD+ <=> L-Aspartate 4-semialdehyde + NADH + H+ (R01773, EC 1.1.1.3). Catalysed by homoserine dehydrogenase: BLSMQ_1747. Alternatively: L-Homoserine + NADP+ <=> L-Aspartate 4-semialdehyde + NADPH + H+ (R01775, EC 1.1.1.3). Catalysed by homoserine dehydrogenase: BLSMQ_1747.
4. L-Homoserine => O-Phospho-L-homoserine. ATP + L-Homoserine <=> ADP + O-Phospho-L-homoserine (R01771, EC 2.7.1.39). Catalysed by homoserine kinase: BLSMQ_1749.
5. O-Phospho-L-homoserine => L-Threonine. O-Phospho-L-homoserine + H2O <=> L-Threonine + Orthophosphate (R01466, EC 4.2.3.1). Catalysed by threonine synthase: BLSMQ_1748.

[Reaction sequence 2]
1. Betaine => N,N-Dimethylglycine. Betaine + NADH + H+ + Oxygen <=> N,N-Dimethylglycine + NAD+ + Formaldehyde + H2O (R13016, EC 1.14.13.251). Catalysed by glycine betaine monooxygenase A: BLSMQ_0187, BLSMQ_3759; glycine betaine monooxygenase B: BLSMQ_0188, BLSMQ_3758.
2. N,N-Dimethylglycine => Sarcosine. N,N-Dimethylglycine + Tetrahydrofolate + Oxygen <=> Sarcosine + 5,10-Methylenetetrahydrofolate + Hydrogen peroxide (R01564, EC 1.5.3.10). Catalysed by dimethylglycine oxidase: BLSMQ_0189.
3. Sarcosine => Glycine. Sarcosine + H2O + Oxygen <=> Glycine + Formaldehyde + Hydrogen peroxide (R00610, EC 1.5.3.1). Catalysed by sarcosine oxidase, subunit alpha: BLSMQ_0122; sarcosine oxidase, subunit beta: BLSMQ_0120; sarcosine oxidase, subunit delta: BLSMQ_0121; sarcosine oxidase, subunit gamma: BLSMQ_0123. Alternatively: Sarcosine + Tetrahydrofolate + Oxygen <=> Glycine + 5,10-Methylenetetrahydrofolate + Hydrogen peroxide (R12967, EC 1.5.3.24). Catalysed by sarcosine oxidase, subunit alpha: BLSMQ_0122; sarcosine oxidase, subunit beta: BLSMQ_0120; sarcosine oxidase, subunit delta: BLSMQ_0121; sarcosine oxidase, subunit gamma: BLSMQ_0123.
4. Glycine <=> L-Serine. 5,10-Methylenetetrahydrofolate + Glycine + H2O <=> Tetrahydrofolate + L-Serine (R00945, EC 2.1.2.1). Catalysed by glycine hydroxymethyltransferase: BLSMQ_1266.
5. L-Serine => Pyruvate. L-Serine <=> Pyruvate + Ammonia (R00220, EC 4.3.1.17, 4.3.1.19). Catalysed by L-serine dehydratase: BLSMQ_0434; threonine dehydratase: BLSMQ_0132, BLSMQ_3438.

[Reaction sequence 3]
1. L-Aspartate => 4-Phospho-L-aspartate. Reaction R00480 (BLSMQ_0918), as in step 1 of reaction sequence 1.
2. 4-Phospho-L-aspartate => L-Aspartate 4-semialdehyde. Reaction R02291 (BLSMQ_0919), as in step 2 of reaction sequence 1.
3. L-Aspartate 4-semialdehyde => L-2,4-Diaminobutanoate. L-Glutamate + L-Aspartate 4-semialdehyde <=> 2-Oxoglutarate + L-2,4-Diaminobutanoate (R06977, EC 2.6.1.76). Catalysed by diaminobutyrate-2-oxoglutarate transaminase: BLSMQ_0436.
4. L-2,4-Diaminobutanoate => N(gamma)-Acetyldiaminobutyrate. L-2,4-Diaminobutanoate + Acetyl-CoA <=> N(gamma)-Acetyldiaminobutyrate + CoA (R06978, EC 2.3.1.178). Catalysed by L-2,4-diaminobutyric acid acetyltransferase: BLSMQ_0435.
5. N(gamma)-Acetyldiaminobutyrate => Ectoine. N(gamma)-Acetyldiaminobutyrate <=> H2O + Ectoine (R06979, EC 4.2.1.108). Catalysed by L-ectoine synthase: BLSMQ_0437.

[Reaction sequence 4]
1. Choline => Betaine aldehyde. Choline + Oxygen <=> Betaine aldehyde + Hydrogen peroxide (R01022, EC 1.1.3.17). Catalysed by choline oxidase: BLSMQ_2409.
2. Betaine aldehyde => Betaine. Betaine aldehyde + NAD+ + H2O <=> Betaine + NADH + 2 H+ (R02565, EC 1.2.1.8). Catalysed by betaine-aldehyde dehydrogenase: BLSMQ_0680, BLSMQ_2408. Alternatively: Betaine aldehyde + NADP+ + H2O <=> Betaine + NADPH + 2 H+ (R02566, EC 1.2.1.8). Catalysed by betaine-aldehyde dehydrogenase: BLSMQ_0680, BLSMQ_2408. Alternatively: Betaine aldehyde + Oxygen + H2O <=> Betaine + Hydrogen peroxide (R08211, EC 1.1.3.17). Catalysed by choline oxidase: BLSMQ_2409.

[Reaction sequence 5]
1. 3-Phospho-D-glycerate <=> 3-Phosphonooxypyruvate. 3-Phospho-D-glycerate + NAD+ <=> 3-Phosphonooxypyruvate + NADH + H+ (R01513, EC 1.1.1.95). Catalysed by D-3-phosphoglycerate dehydrogenase / 2-oxoglutarate reductase: BLSMQ_2647.
2. 3-Phosphonooxypyruvate <=> O-Phospho-L-serine. O-Phospho-L-serine + 2-Oxoglutarate <=> 3-Phosphonooxypyruvate + L-Glutamate (R04173, EC 2.6.1.52). Catalysed by phosphoserine aminotransferase: BLSMQ_3219.
3. O-Phospho-L-serine => L-Serine. O-Phospho-L-serine + H2O <=> L-Serine + Orthophosphate (R00582, EC 3.1.3.3). Catalysed by phosphoserine phosphatase: BLSMQ_2124.

[Reaction sequence 6]
1. Glycine + Lipoylprotein <=> [Protein]-S8-aminomethyldihydrolipoyllysine + CO2 (R03425, EC 1.4.4.2). Catalysed by glycine cleavage system P protein (glycine dehydrogenase): BLSMQ_0431.
2. [Protein]-S8-aminomethyldihydrolipoyllysine + Tetrahydrofolate <=> Dihydrolipoylprotein + 5,10-Methylenetetrahydrofolate + Ammonia (R04125, EC 2.1.2.10). Catalysed by glycine cleavage system T protein (aminomethyltransferase): BLSMQ_0432.
3. Dihydrolipoylprotein => Lipoylprotein. Dihydrolipoylprotein + NAD+ <=> Lipoylprotein + NADH + H+ (R03815, EC 1.8.1.4). Catalysed by dihydrolipoyl dehydrogenase: BLSMQ_1970.
4. From the substrate of step 2: Glycine + Tetrahydrofolate => Ammonia + 5,10-Methylenetetrahydrofolate. Glycine + Tetrahydrofolate + NAD+ <=> 5,10-Methylenetetrahydrofolate + Ammonia + CO2 + NADH + H+ (R01221, EC 1.4.1.27). Catalysed by glycine cleavage system P protein (glycine dehydrogenase): BLSMQ_0431; dihydrolipoyl dehydrogenase: BLSMQ_1970; glycine cleavage system T protein (aminomethyltransferase): BLSMQ_0432; glycine cleavage system H protein: BLSMQ_0433, BLSMQ_2365.

[Further reactions]
- Ectoine => N(alpha)-Acetyl-L-2,4-diaminobutyrate. Ectoine + H2O <=> N(alpha)-Acetyl-L-2,4-diaminobutyrate (R09800, EC 3.5.4.44). Catalysed by ectoine hydrolase: BLSMQ_2278.
- Betaine => N,N-Dimethylglycine. Betaine + L-Homocysteine <=> N,N-Dimethylglycine + L-Methionine (R02821, EC 2.1.1.5). Catalysed by betaine-homocysteine S-methyltransferase: BLSMQ_2928.
- Ectoine => 5-Hydroxyectoine. Ectoine + 2-Oxoglutarate + Oxygen <=> 5-Hydroxyectoine + Succinate + CO2 (R08050, EC 1.14.11.55). Catalysed by ectoine hydroxylase: BLSMQ_1388.
- 5-Hydroxyectoine <=> (2S,3S)-2-Acetamido-3-hydroxy-4-aminobutyrate. 5-Hydroxyectoine + H2O <=> (2S,3S)-2-Acetamido-3-hydroxy-4-aminobutyrate (R13638, EC 3.5.4.44). Catalysed by ectoine hydrolase: BLSMQ_2278.
- L-Threonine <=> Glycine. L-Threonine <=> Glycine + Acetaldehyde (R00751, EC 4.1.2.48). Catalysed by threonine aldolase: BLSMQ_0258, BLSMQ_2836.
- Aminoacetone => Methylglyoxal. Aminoacetone + H2O + Oxygen <=> Methylglyoxal + Ammonia + Hydrogen peroxide (R02529, EC 1.4.3.21). Catalysed by primary-amine oxidase: BLSMQ_0725.
- Glycine <=> L-Allothreonine. L-Allothreonine <=> Glycine + Acetaldehyde (R06171, EC 4.1.2.48). Catalysed by threonine aldolase: BLSMQ_0258, BLSMQ_2836.
- L-Threonine => 2-Oxobutanoate. L-Threonine <=> 2-Oxobutanoate + Ammonia (R00996, EC 4.3.1.19). Catalysed by threonine dehydratase: BLSMQ_0132, BLSMQ_3438.
- D-Serine <=> Pyruvate. D-Serine <=> Pyruvate + Ammonia (R00221, EC 4.3.1.18). Catalysed by D-serine dehydratase: BLSMQ_3772.
- L-Serine => L-Tryptophan. L-Serine + Indoleglycerol phosphate <=> L-Tryptophan + D-Glyceraldehyde 3-phosphate + H2O (R02722, EC 4.2.1.20). Catalysed by tryptophan synthase alpha chain: BLSMQ_2174; tryptophan synthase beta chain: BLSMQ_2175.
- D-Glycerate => 2-Phospho-D-glycerate. D-Glycerate + ATP <=> 2-Phospho-D-glycerate + ADP (R08572, EC 2.7.1.165). Catalysed by glycerate 2-kinase: BLSMQ_0832.
- 2-Phospho-D-glycerate <=> 3-Phospho-D-glycerate (R01518, EC 5.4.2.11). Catalysed by 2,3-bisphosphoglycerate-dependent phosphoglycerate mutase: BLSMQ_3293.

[Compounds on the reference map, across all species]
CO2; Ammonia; Pyruvate; Glycine; Glyoxylate; L-Aspartate; L-Serine; L-Tryptophan; L-Cysteine; Tetrahydrofolate; 2-Oxobutanoate; Choline; 5,10-Methylenetetrahydrofolate; Hydroxypyruvate; L-Threonine; 3-Phospho-D-glycerate; Sarcosine; D-Glycerate; L-Homoserine; Creatine; 5-Aminolevulinate; L-Aspartate 4-semialdehyde; Methylglyoxal; Betaine aldehyde; Guanidinoacetate; 2-Phospho-D-glycerate; Betaine; D-Serine; 1,3-Diaminopropane; O-Phospho-L-serine; N,N-Dimethylglycine; O-Phospho-L-homoserine; [Protein]-S8-aminomethyldihydrolipoyllysine; Aminoacetone; Lipoylprotein; L-Cystathionine; Phosphatidylserine; Dihydrolipoylprotein; 4-Phospho-L-aspartate; (R)-1-Aminopropan-2-ol; 3-Phosphonooxypyruvate; L-2,4-Diaminobutanoate; L-2-Amino-3-oxobutanoic acid; L-Allothreonine; Ectoine; N(gamma)-Acetyldiaminobutyrate; 5-Hydroxyectoine; N(alpha)-Acetyl-L-2,4-diaminobutyrate

The pathway described above: Glycine, serine and threonine metabolism - Brevibacterium aurantiacum
KEGG pathway blin00260
Class: Metabolism > Amino acid metabolism

Serine is derived from 3-phospho-D-glycerate, an intermediate of glycolysis, and glycine is derived from serine. Threonine is an essential amino acid, which animals cannot synthesize. In bacteria and plants, threonine is derived from aspartate.

[Modules complete in this genome]
- Serine biosynthesis, glycerate-3P => serine (M00020)
- Ectoine biosynthesis, aspartate => ectoine (M00033)
- Threonine biosynthesis, aspartate => homoserine => threonine (M00018)
- Betaine biosynthesis, choline => betaine (M00555)
- Glycine cleavage system (M00621)
- Betaine degradation, bacteria, betaine => pyruvate (M00975)

[Related pathways]
- Glycolysis / Gluconeogenesis; Citrate cycle (TCA cycle); Purine metabolism; Alanine, aspartate and glutamate metabolism; Cysteine and methionine metabolism; Valine, leucine and isoleucine biosynthesis; Lysine biosynthesis; Arginine and proline metabolism; Cyanoamino acid metabolism; D-Amino acid metabolism; Glycerophospholipid metabolism; Pyruvate metabolism; Glyoxylate and dicarboxylate metabolism; Propanoate metabolism; Methane metabolism; Porphyrin metabolism; Sulfur metabolism
